MapMan bin: RNA biosynthesis > RNA polymerase II-dependent transcription > transcription co-activation > MEDIATOR complex > middle module > component MED9
Species: Asparagus officinalis
Database: MapMan bin assignment (PLAZA 5.0)
Identifier: 15.3.4.4.2.3
Parent bin: RNA biosynthesis > RNA polymerase II-dependent transcription > transcription co-activation > MEDIATOR complex > middle module

Genes assigned to this bin (1):
- evm.TU.AsparagusV1_08.494.V1.1
